A KEGG organism pathway
Organism: Thermoanaerobacter sp. X514 (Prokaryotes > Bacteria > Clostridia > Thermoanaerobacter)
The steps and any description are KEGG's general ones. This genome's genes are matched to them by orthology.

[Reaction sequence 1 (genes listed for only part of it)]
1) GTP => 2,5-Diamino-6-(5-phospho-D-ribosylamino)pyrimidin-4(3H)-one. GTP + 4 H2O <=> Formate + 2,5-Diamino-6-(5-phospho-D-ribosylamino)pyrimidin-4(3H)-one + 2 Orthophosphate (R00425, EC 3.5.4.25). Catalysed by 3,4-dihydroxy 2-butanone 4-phosphate synthase / GTP cyclohydrolase II: Teth514_0022.
2) 2,5-Diamino-6-(5-phospho-D-ribosylamino)pyrimidin-4(3H)-one => 5-Amino-6-(5'-phosphoribosylamino)uracil. 2,5-Diamino-6-(5-phospho-D-ribosylamino)pyrimidin-4(3H)-one + H2O <=> 5-Amino-6-(5'-phosphoribosylamino)uracil + Ammonia (R03459, EC 3.5.4.26). Catalysed by diaminohydroxyphosphoribosylaminopyrimidine deaminase / 5-amino-6-(5-phosphoribosylamino)uracil reductase: Teth514_0020.
3) 5-Amino-6-(5'-phosphoribosylamino)uracil => 5-Amino-6-(5'-phospho-D-ribitylamino)uracil. 5-Amino-6-(5'-phospho-D-ribitylamino)uracil + NADP+ <=> 5-Amino-6-(5'-phosphoribosylamino)uracil + NADPH + H+ (R03458, EC 1.1.1.193). Catalysed by diaminohydroxyphosphoribosylaminopyrimidine deaminase / 5-amino-6-(5-phosphoribosylamino)uracil reductase: Teth514_0020.
4) 5-Amino-6-(5'-phospho-D-ribitylamino)uracil => 5-Amino-6-(1-D-ribitylamino)uracil. Reaction R07280. No gene is listed for this step.
5) New starting compound: D-Ribulose 5-phosphate => L-3,4-Dihydroxybutan-2-one 4-phosphate. D-Ribulose 5-phosphate <=> L-3,4-Dihydroxybutan-2-one 4-phosphate + Formate (R07281, EC 4.1.99.12). Catalysed by 3,4-dihydroxy 2-butanone 4-phosphate synthase / GTP cyclohydrolase II: Teth514_0022.
6) 5-Amino-6-(1-D-ribitylamino)uracil + L-3,4-Dihydroxybutan-2-one 4-phosphate => 6,7-Dimethyl-8-(D-ribityl)lumazine. 5-Amino-6-(1-D-ribitylamino)uracil + L-3,4-Dihydroxybutan-2-one 4-phosphate <=> 6,7-Dimethyl-8-(D-ribityl)lumazine + 2 H2O + Orthophosphate (R04457, EC 2.5.1.78). Catalysed by 6,7-dimethyl-8-ribityllumazine synthase: Teth514_0023.
7) 6,7-Dimethyl-8-(D-ribityl)lumazine => Riboflavin. 2 6,7-Dimethyl-8-(D-ribityl)lumazine <=> Riboflavin + 5-Amino-6-(1-D-ribitylamino)uracil (R00066, EC 2.5.1.9). Catalysed by riboflavin synthase: Teth514_0021.
8) Riboflavin => FMN. ATP + Riboflavin <=> ADP + FMN (R00549, EC 2.7.1.26). Catalysed by riboflavin kinase / FMN adenylyltransferase: Teth514_1641.
9) FMN => FAD. ATP + FMN <=> Diphosphate + FAD (R00161, EC 2.7.7.2). Catalysed by riboflavin kinase / FMN adenylyltransferase: Teth514_1641.

[Further reactions]
Dimethylallyl diphosphate => Dimethylallyl phosphate. Dimethylallyl diphosphate + H2O <=> Dimethylallyl phosphate + Orthophosphate (R12896, EC 3.6.1.-). Catalysed by ADP-ribose diphosphatase: Teth514_1552.
Prenol => Dimethylallyl phosphate. Prenol + ATP <=> Dimethylallyl phosphate + ADP (R12897, EC 2.7.1.-). Catalysed by hydroxyethylthiazole kinase: Teth514_0567.

The pathway described above: Riboflavin metabolism - Thermoanaerobacter sp. X514
KEGG pathway tex00740
Class: Metabolism > Metabolism of cofactors and vitamins
